Calvin cycle in Solanum lycopersicum

Class: Carbohydrate biosynthesis. Proteins placed by automatic annotation (unreviewed entries).

Member: phosphoribulokinase (EC 2.7.1.19). Genes: LOC101255322 (A0A3Q7HR13)
  D-ribulose 5-phosphate + ATP = D-ribulose 1,5-bisphosphate + ADP + H(+) [RHEA:19365]
